KBase model GCF_000014005.1: Phenylalanine, tyrosine and tryptophan biosynthesis
Organism: Candidatus Koribacter versatilis Ellin345
18 reactions and 17 genes.
The model file names no subsystems; reactions are grouped by the subsystem or pathway that their identifiers have in BiGG, VMH, KEGG or MetaCyc, so a group may be only a fragment of its pathway.

1. ATP:shikimate 3-phosphotransferase, EC 2.7.1.71
   ATP + Shikimate <=> ADP + H+ + 3-phosphoshikimate  (cytosol)
   Genes: ACID345_RS12830

2. Phosphoenolpyruvate:3-phosphoshikimate 5-O-(1-carboxyvinyl)-transferase, EC 2.5.1.19
   Phosphoenolpyruvate + 3-phosphoshikimate <=> Phosphate + 5-O--1-Carboxyvinyl-3-phosphoshikimate  (cytosol)
   Genes: ACID345_RS18695

3. 5-O-(1-Carboxyvinyl)-3-phosphoshikimate phosphate-lyase (chorismate-forming), EC 4.2.3.5
   5-O--1-Carboxyvinyl-3-phosphoshikimate => Phosphate + Chorismate  (cytosol)
   Genes: ACID345_RS22295

4. Chorismate pyruvate-lyase (amino-accepting), EC 4.1.3.27
   L-Glutamine + Chorismate => Pyruvate + L-Glutamate + H+ + Anthranilate  (cytosol)
   Genes: ACID345_RS21395 and ACID345_RS21420

5. N-(5-Phospho-D-ribosyl)anthranilate:pyrophosphate phosphoribosyl-transferase, EC 2.4.2.18
   Anthranilate + PRPP => PPi + H+ + N-5-phosphoribosyl-anthranilate  (cytosol)
   Genes: ACID345_RS20120

6. N-(5-Phospho-beta-D-ribosyl)anthranilate ketol-isomerase, EC 5.3.1.24
   N-5-phosphoribosyl-anthranilate <=> 1-(2-carboxyphenylamino)-1-deoxyribulose 5-phosphate  (cytosol)
   Genes: ACID345_RS05955

7. 1-(2-Carboxyphenylamino)-1-deoxy-D-ribulose-5-phosphate carboxy-lyase(cyclizing), EC 4.1.1.48
   H+ + 1-(2-carboxyphenylamino)-1-deoxyribulose 5-phosphate => H2O + CO2 + Indoleglycerol phosphate  (cytosol)
   Genes: ACID345_RS05950

8. (1S,2R)-1-C-(indol-3-yl)glycerol 3-phosphate D-glyceraldehyde-3-phosphate-lyase, EC 4.1.2.8, 4.2.1.20
   Indoleglycerol phosphate <=> Glyceraldehyde3-phosphate + indol  (cytosol)
   Genes: ACID345_RS05970 and ACID345_RS05960

9. L-serine hydro-lyase (adding indole; L-tryptophan-forming), EC 4.2.1.122, 4.2.1.20
   L-Serine + indol => H2O + L-Tryptophan  (cytosol)
   Genes: ACID345_RS05970 and ACID345_RS05960

10. chorismate pyruvate-lyase (amino-accepting; anthranilate-forming), EC 4.1.3.27
   NH3 + Chorismate => H2O + Pyruvate + H+ + Anthranilate  (cytosol)
   Genes: ACID345_RS21395 and ACID345_RS21420

11. Chorismate pyruvatemutase, EC 5.4.99.5
   Chorismate => Prephenate  (cytosol)

12. Prephenate:NAD+ oxidoreductase(decarboxylating), EC 1.3.1.12
   NAD + Prephenate => NADH + CO2 + p-hydroxyphenylpyruvate  (cytosol)
   Genes: ACID345_RS05980

13. Prephenate:NADP+ oxidoreductase(decarboxylating), EC 1.3.1.13
   NADP + Prephenate => NADPH + CO2 + p-hydroxyphenylpyruvate  (cytosol)
   Genes: ACID345_RS05980

14. prephenate hydro-lyase (decarboxylating; phenylpyruvate-forming), EC 4.2.1.51, 4.2.1.91
   H+ + Prephenate => H2O + CO2 + Phenylpyruvate  (cytosol)
   Genes: ACID345_RS10500

15. Shikimate:NADP+ 3-oxidoreductase, EC 1.1.1.25, 1.1.1.282
   NADP + Shikimate <=> NADPH + H+ + 3-Dehydroshikimate  (cytosol)
   Genes: ACID345_RS21340

16. Phosphoenolpyruvate:D-erythrose-4-phosphate C-(1-carboxyvinyl)transferase (phosphate hydrolysing, 2-carboxy-2-oxoethyl-forming), EC 2.5.1.54, 4.1.2.15
   H2O + Phosphoenolpyruvate + D-Erythrose4-phosphate => Phosphate + DAHP  (cytosol)
   Genes: ACID345_RS09645 and ACID345_RS16045 and ACID345_RS01440

17. 2-Dehydro-3-deoxy-D-arabino-heptonate 7-phosphate phosphate-lyase (cyclyzing), EC 4.2.3.4
   DAHP => Phosphate + 5-Dehydroquinate  (cytosol)
   Genes: ACID345_RS11590

18. 3-Dehydroquinate hydro-lyase, EC 4.2.1.10
   5-Dehydroquinate => H2O + 3-Dehydroshikimate  (cytosol)
   Genes: ACID345_RS21340

Genes: ACID345_RS05970, ACID345_RS05960, ACID345_RS12830, ACID345_RS05980, ACID345_RS11590, ACID345_RS21395, ACID345_RS21420, ACID345_RS21340, ACID345_RS10500, ACID345_RS22295, ACID345_RS05955, ACID345_RS20120, ACID345_RS18695, ACID345_RS09645, ACID345_RS16045, ACID345_RS01440, ACID345_RS05950